Organism: Edwardsiella tarda ATCC 23685
Category: Metabolite Pathway / Metabolic
Propagated by homology from SMP0002071

Reactions among these elements:
1. 3-deoxy-D-manno-octulosonate 8-phosphate 	 + Water => Phosphate + 3-deoxy-D-manno-octulosonate; catalyst: 3-deoxy-D-manno-octulosonate 8-phosphate phosphatase
2. lipid A disaccharide 	 + Adenosine triphosphate => Adenosine diphosphate + Hydrogen Ion + lipid IVA; catalyst: tetraacyldisaccharide 4'-kinase
3. UDP-2-N,3-O-bis[(3R)-3-hydroxytetradecanoyl]-α-D-glucosamine + Water => Uridine 5'-monophosphate + Hydrogen Ion + 2,3-bis[(3R)-3-hydroxymyristoyl]-α-D-glucosaminyl 1-phosphate; catalyst: UDP-2,3-diacylglucosamine hydrolase

Proteins:
Membrane protein; Lipid-A-disaccharide synthase; Tetraacyldisaccharide 4'-kinase; Arabinose 5-phosphate isomerase; Bifunctional protein HldE; 3-deoxy-D-manno-octulosonate 8-phosphate phosphatase; Lipopolysaccharide heptosyltransferase 1; Phosphoglucomutase; Bifunctional protein glmU; Amidophosphoribosyltransferase; O-acyltransferase; UDP-2,3-diacylglucosamine hydrolase; 3-deoxy-manno-octulosonate cytidylyltransferase; Phosphocarrier protein HPr; Pyruvate dehydrogenase

Genes in the diagram:
EDWATA_02765, rfaC, EDWATA_03514, lpxD, lpxL, msbB, ptsH

Compounds and other labels in the diagram:
(3R)-3-hydroxymyristoyl-[acp] ; (heptosyl)2-Kdo2-lipid A; (KDO)2-(lauroyl)-lipid IVA; (KDO)2-lipid A; 2,3-bis[(3R)-3-hydroxymyristoyl]-α-D-glucosaminyl 1-phosphate; 3-deoxy-D-manno-octulosonate; 3-deoxy-D-manno-octulosonate 8-phosphate 	; a-Kdo-(2->4)-a-Kdo-(2->6)-lipid IVA; Acetic acid; Acetyl-CoA; Adenosine diphosphate; Adenosine triphosphate; ADP-L-glycero-β-D-manno-heptose; a holo-[acyl-carrier protein]; amidophosphoribosyltransferase; a palmitoleoyl-[acp] ; CMP-3-deoxy-α-D-manno-octulosonate 	; Coenzyme A; Cytidine monophosphate; Cytidine triphosphate; D-Arabinose 5-phosphate; D-Fructose; D-Ribulose 5-phosphate; dodecanoyl-[acp] ; Fructose 6-phosphate; galactosyl-(glucosyl)2-(heptosyl)3-Kdo2-lipid A-bisphosphate 	; galactosyl-(glucosyl)3-(heptosyl)3-Kdo2-lipid A-bisphosphate 	; galactosyl-glucosyl-(heptosyl)3-Kdo2-lipid A-bisphosphate 	; Glucosamine-1P; Glucosamine 6-phosphate; glucosyl-(heptosyl)2-Kdo2-lipid A; glucosyl-(heptosyl)2-Kdo2-lipid A-phosphate; glucosyl-(heptosyl)3-Kdo2-lipid A-bisphosphate 	; glucosyl-(heptosyl)3-Kdo2-lipid A-phosphate; heptosyl-Kdo2-lipid A; Hydrogen Ion; KDO2-(palmitoleoyl)-lipid IVA; KDO2-lipid A, cold adapted; L-Glutamic acid; L-Glutamine; Lipid A;  lipid A-core; lipid A disaccharide 	; lipid IVA; Lipopolysaccharide;  myristoyl-[acp]; N-Acetyl-glucosamine 1-phosphate; Phosphate; Phosphoenolpyruvic acid; Protein; Pyrophosphate; UDP-2-N,3-O-bis[(3R)-3-hydroxytetradecanoyl]-α-D-glucosamine; UDP-3-O-(3-hydroxymyristoyl)-α-D-glucosamine; udp-3-o-(3-hydroxymyristoyl)glucosamine; UDP-3-O-[(3R)-3-hydroxymyristoyl]-N-acetyl-α-D-glucosamine; UDP-α-D-galactose; Uridine 5'-monophosphate; Uridine diphosphate-N-acetylglucosamine; Uridine diphosphate glucose; Uridine triphosphate; Water; α-Kdo-(2→6)-lipid IVA 	

Summary:
E. coli lipid A is synthesized on the cytoplasmic surface of the inner membrane. The pathway can start from the fructose 6-phosphate that is either produced in the glycolysis and pyruvate dehydrogenase or be obtained from the interaction with D-fructose interacting with a mannose PTS permease. Fructose 6-phosphate interacts with L-glutamine through a D-fructose-6-phosphate aminotransferase resulting into a L-glutamic acid and a glucosamine 6-phosphate. The latter compound is isomerized through a phosphoglucosamine mutase resulting a glucosamine 1-phosphate. This compound is acetylated, interacting with acetyl-CoA through a bifunctional protein glmU resulting in a Coenzyme A, hydrogen ion and N-acetyl-glucosamine 1-phosphate. This compound interact with UTP and hydrogen ion through the bifunctional protein glmU resulting in a pyrophosphate and a UDP-N-acetylglucosamine. This compound interacts with (3R)-3-hydroxymyristoyl-[acp] through an UDP-N-acetylglucosamine acyltransferase resulting in a holo-[acp] and a UDP-3-O[(3R)-3-hydroxymyristoyl]-N-acetyl-alpha-D-glucosamine. This compound interacts with water through UDP-3-O-acyl-N-acetylglucosamine deacetylase resulting in an acetic acid and UDP-3-O-(3-hydroxymyristoyl)-α-D-glucosamine. The latter compound interacts with (3R)-3-hydroxymyristoyl-[acp] through UDP-3-O-(R-3-hydroxymyristoyl)-glucosamine N-acyltransferase releasing a hydrogen ion, a holo-acp and UDP-2-N,3-O-bis[(3R)-3-hydroxytetradecanoyl]-α-D-glucosamine. The latter compound is hydrolase by interacting with water and a UDP-2,3-diacylglucosamine hydrolase resulting in UMP, hydrogen ion and 2,3-bis[(3R)-3-hydroxymyristoyl]-α-D-glucosaminyl 1-phosphate. This last compound then interacts with a UDP-2-N,3-O-bis[(3R)-3-hydroxytetradecanoyl]-α-D-glucosamine through a lipid A disaccharide synthase resulting in a release of UDP, hydrogen ion and a lipid A disaccharide. The lipid A disaccharide is phosphorylated by an ATP mediated tetraacyldisaccharide 4'-kinase resulting in the release of hydrogen ion and lipid IVA. A D-ribulose 5-phosphate is isomerized with D-arabinose 5-phosphate isomerase 2 to result in a D-arabinose 5-phosphate. This compounds interacts with water and phosphoenolpyruvic acid through a 3-deoxy-D-manno-octulosonate 8-phosphate synthase resulting in the release of phosphate and 3-deoxy-D-manno-octulosonate 8-phosphate. This compound interacts with water through a 3-deoxy-D-manno-octulosonate 8-phosphate phosphatase thus releasing a phosphate and a 3-deoxy-D-manno-octulosonate. The latter compound interacts with CTP through a 3-deoxy-D-manno-octulosonate cytidylyltransferase resulting in a pyrophosphate and CMP-3-deoxy-α-D-manno-octulosonate. CMP-3-deoxy-α-D-manno-octulosonate and lipid IVA interact with each other through a KDO transferase resulting in CMP, hydrogen ion and alpha-Kdo-(2-->6)-lipid IVA. The latter compound reacts with CMP-3-deoxy-α-D-manno-octulosonate through a KDO transferase resulting in a CMP, hydrogen ion, and a a-Kdo-(2->4)-a-Kdo-(2->6)-lipid IVA. The latter compound can either react with a palmitoleoyl-acp through a palmitoleoyl acyltransferase resulting in the release of a holo-acyl carriere protein and a Kdo2-palmitoleoyl-lipid IVa which in turn reacts with a myristoyl-acp through a myristoyl-acp dependent acyltransferase resulting in a release of a holo-acp and a Kdo2-lipid A, cold adapted, or it can interact with a dodecanoyl-[acp] lauroyl acyltransferase resulting in a holo-[acp] and a (KDO)2-(lauroyl)-lipid IVA. The latter compound reacts with a myristoyl-[acp] through a myristoyl-acyl carrier protein (ACP)-dependent acyltransferase resulting in a holo-[acp], (KDO)2-lipid A. The latter compound reacts with ADP-L-glycero-beta-D-manno-heptose through ADP-heptose:LPS heptosyltransferase I resulting hydrogen ion, ADP, heptosyl-KDO2-lipid A. The latter compound interacts with ADP-L-glycero-beta-D-manno-heptose through ADP-heptose:LPS heptosyltransferase II resulting in ADP, hydrogen ion and (heptosyl)2-Kdo2-lipid A. The latter compound UDP-glucose interacts with (heptosyl)2-Kdo2-lipid A resulting in UDP, hydrogen ion and glucosyl-(heptosyl)2-Kdo2-lipid A. Glucosyl-(heptosyl)2-Kdo2-lipid A (Escherichia coli) is phosphorylated through an ATP-mediated lipopolysaccharide core heptose (I) kinase resulting in ADP, hydrogen ion and glucosyl-(heptosyl)2-Kdo2-lipid A-phosphate. The latter compound interacts with ADP-L-glycero-beta-D-manno-heptose through a lipopolysaccharide core heptosyl transferase III resulting in ADP, hydrogen ion, and glucosyl-(heptosyl)3-Kdo2-lipid A-phosphate. The latter compound is phosphorylated through an ATP-driven lipopolysaccharide core heptose (II) kinase resulting in ADP, hydrogen ion and glucosyl-(heptosyl)3-Kdo2-lipid A-bisphosphate. The latter compound interacts with UDP-alpha-D-galactose through a UDP-D-galactose:(glucosyl)lipopolysaccharide-1,6-D-galactosyltransferase resulting in a UDP, a hydrogen ion and a galactosyl-glucosyl-(heptosyl)3-Kdo2-lipid A-bisphosphate. The latter compound interacts with UDP-glucose through a (glucosyl)LPS α-1,3-glucosyltransferase resulting in a hydrogen ion, a UDP and galactosyl-(glucosyl)2-(heptosyl)3-Kdo2-lipid A-bisphosphate. This compound then interacts with UDP-glucose through a UDP-glucose:(glucosyl)LPS α-1,2-glucosyltransferase resulting in UDP, a hydrogen ion and galactosyl-(glucosyl)3-(heptosyl)3-Kdo2-lipid A-bisphosphate. This compound then interacts with ADP-L-glycero-beta-D-manno-heptose through a lipopolysaccharide core biosynthesis; heptosyl transferase IV; probably hexose transferase resulting in a Lipid A-core. A lipid A-core is then exported into the periplasmic space by a lipopolysaccharide ABC transporter. The lipid A-core is then flipped to the outer surface of the inner membrane by the ATP-binding cassette (ABC) transporter, MsbA. An additional integral membrane protein, YhjD, has recently been implicated in LPS export across the IM. The smallest LPS derivative that supports viability in E. coli is lipid IVA. However, it requires mutations in either MsbA or YhjD, to suppress the normally lethal consequence of an incomplete lipid A . Recent studies with deletion mutants implicate the periplasmic protein LptA, the cytosolic protein LptB, and the IM proteins LptC, LptF, and LptG in the subsequent transport of nascent LPS to the outer membrane (OM), where the LptD/LptE complex flips LPS to the outer surface.

Pathway: Lipopolysaccharide Biosynthesis III (SMP0479369)